Alanine and Aspartate Metabolism in Proteiniclasticum ruminis DSM 24773
Subsystem of EMBL GEMs Proteiniclasticum ruminis DSM 24773, a genome-scale metabolic model of Proteiniclasticum ruminis DSM 24773. It holds 6 reactions and 6 genes.
The model file names no subsystems; reactions are grouped by the subsystem or pathway that their identifiers have in BiGG, VMH, KEGG or MetaCyc, so a group may be only a fragment of its pathway.

- L-Alanine ⇌ D-Alanine in the cytosol. Alanine racemase (EC 5.1.1.1), encoded by WP_031574620.1.
- 2-Oxoglutarate + L-Alanine ⇌ L-Glutamate + Pyruvate in the cytosol. L-alanine transaminase (EC 2.6.1.2), encoded by WP_031576308.1.
- 2-Oxoglutarate + L-Aspartate ⇌ L-Glutamate + Oxaloacetate in the cytosol. Aspartate transaminase (EC 2.6.1.1), encoded by WP_031576035.1 or WP_031576175.1 or WP_031576308.1.
- L-Asparagine + H2O → L-Aspartate + Ammonium in the periplasm. L-asparaginase (EC 3.5.1.38), no gene assigned.
- L-Asparagine + H2O → L-Aspartate + Ammonium in the cytosol. L-asparaginase (EC 3.5.1.38), encoded by WP_031572867.1.
- L-Aspartate + ATP + Ammonium → AMP + L-Asparagine + H+ + Diphosphate in the cytosol. Asparagine synthetase (EC 6.3.1.1), encoded by WP_031574736.1.

Genes: WP_031574620.1, WP_031576308.1, WP_031572867.1, WP_031574736.1, WP_031576035.1, WP_031576175.1